Organism: Trichinella pseudospiralis. Proteins placed by automatic annotation (unreviewed entries).

Sub-pathway: phosphatidylethanolamine from CDP-diacylglycerol
Step 2 of 2: phosphatidylserine decarboxylase (EC 4.1.1.65). Genes: sdha-1 (T4D_9997, A0A0V1FN25)
  a 1,2-diacyl-sn-glycero-3-phospho-L-serine + H(+) = a 1,2-diacyl-sn-glycero-3-phosphoethanolamine + CO2 [RHEA:20828]

Pathway: phosphatidylethanolamine biosynthesis (phospholipid metabolism) in Trichinella pseudospiralis.
